MapMan bin: stress > biotic;major CHO metabolism > synthesis
Species: Chlamydomonas reinhardtii
Database: MapMan bin assignment (MapMan 3, JGI v5.5)
Parent bin: stress > biotic;major CHO metabolism

Genes assigned to this bin (7):
- CHLRE_01g019000v5 (uncharacterized protein)
- CHLRE_01g061807v5 (uncharacterized protein)
- CHLRE_02g108400v5 (uncharacterized protein)
- CHLRE_07g317250v5 (uncharacterized protein)
- CHLRE_12g513400v5 (uncharacterized protein)
- CHLRE_13g570700v5 (uncharacterized protein)
- CHLRE_17g745747v5 (uncharacterized protein)
